Gut microbiome atlas model msp_1987, a genome-scale metabolic model of unclassified Muribaculaceae (metagenomic species pangenome msp_1987): subsystems with one or two reactions
The model file names no subsystems; reactions are grouped by the subsystem or pathway that their identifiers have in BiGG, VMH, KEGG or MetaCyc, so a group may be only a fragment of its pathway.

(aminomethyl)phosphonate degradation
- H2O + PPi => 2 Phosphate + 2 H+ in the cytosol. Pyrophosphate phosphohydrolase (EC 3.6.1.1), no gene assigned.

pyruvate fermentation to acetate and lactate I
- NAD + CoA + Pyruvate => NADH + CO2 + Acetyl-CoA in the cytosol. pyruvate:NAD+ 2-oxidoreductase (CoA-acetylating) (EC 1.2.4.1, 1.8.1.4, 2.3.1.12, 1.2.1.51), no gene assigned.

superoxide radicals degradation
- 2 O2- => O2 + H2O2 in the cytosol. Superoxide:superoxide oxidoreductase (EC 1.15.1.1), no gene assigned.

glucose and glucose-1-phosphate degradation
- H2O + Glucose-1-phosphate => Phosphate + D-Glucose + H+ in the cytosol. D-Glucose-1-phosphate phosphohydrolase (EC 3.1.3.10), no gene assigned.

D-Alanine metabolism
- L-Alanine <=> D-Alanine in the cytosol. L-Alanine racemase (EC 5.1.1.1), no gene assigned.
- ATP + 2 D-Alanine => ADP + Phosphate + H+ + Ala-Ala in the cytosol. D-AlanineD-Alanine ligase (ADP-forming) (EC 6.3.2.4), no gene assigned.

Synthesis and degradation of ketone bodies
- HMG-CoA <=> Acetyl-CoA + Acetoacetate in the cytosol. (S)-3-Hydroxy-3-methylglutaryl-CoA acetoacetate-lyase (EC 4.1.3.4), no gene assigned.
- Succinyl-CoA + Acetoacetate <=> Succinate + Acetoacetyl-CoA in the cytosol. Succinyl-CoA:3-oxo-acid CoA-transferase (EC 2.8.3.5), no gene assigned.

S-methyl-5-thio-alpha-D-ribose 1-phosphate degradation II
- MTTL + O-Acetyl-L-homoserine => Acetate + L-Methionine + H+ in the cytosol. O-Acetyl-L-homoserine acetate-lyase (adding methanethiol) (EC 2.5.1.49, 4.2.99.10), no gene assigned.

sorbitol biosynthesis II
- D-Glucose + D-Fructose => Gluconolactone + Sorbitol in the cytosol. D-Glucose:D-fructose oxidoreductase (EC 1.1.99.28), no gene assigned.

choline-O-sulfate degradation
- H2O + Choline sulfate => Sulfate + H+ + Choline in the cytosol. Choline sulfate sulfohydrolase (EC 3.1.6.6), no gene assigned.

Carbon fixation in photosynthetic organisms
- D-fructose-6-phosphate + Glyceraldehyde3-phosphate <=> D-Xylulose5-phosphate + D-Erythrose4-phosphate in the cytosol. D-Fructose 6-phosphate:D-glyceraldehyde-3-phosphate glycolaldehyde (EC 2.2.1.1), no gene assigned.
- Sedoheptulose 1,7-bisphosphate <=> Glycerone-phosphate + D-Erythrose4-phosphate in the cytosol. Sedoheptulose 1,7-bisphosphate D-glyceraldehyde-3-phosphate-lyase (EC 4.1.2.13), no gene assigned.

Lysine degradation
- Butyryl-CoA + Acetoacetate <=> Butyrate + Acetoacetyl-CoA in the cytosol. Butanoyl-CoA:acetoacetate CoA-transferase (EC 2.8.3.9), no gene assigned.
- Glycine + 4-Trimethylammoniobutanal <=> 3-Hydroxy-N6,N6,N6-trimethyl-L-lysine in the cytosol. 5,10-Methylenetetrahydrofolate:glycine hydroxymethyltransferase (EC 2.1.2.1, 4.1.2.-), no gene assigned.

superpathway of (Kdo)2-lipid A biosynthesis
- D-Arabinose5-phosphate <=> D-Ribulose5-phosphate in the cytosol. D-Arabinose-5-phosphate ketol-isomerase (EC 5.3.1.13), no gene assigned.

succinoglycan biosynthesis
- UDP-galactose + Undecaprenylphosphate <=> UMP + alpha-D-Galactosyl-diphosphoundecaprenol in the cytosol. UDP galactose:undecaprenyl-phosphate galactose phosphotransferase (EC 2.7.8.6), no gene assigned.

D-arabinose degradation II
- D-Arabinose <=> D-Ribulose in the cytosol. D-Arabinose ketol-isomerase (EC 5.3.1.3), no gene assigned.

L-idonate degradation
- NADH + H+ + 5-Dehydrogluconate => NAD + GLCN in the cytosol. D-Gluconate:NAD+ 5-oxidoreductase (EC 1.1.1.69), no gene assigned.
- NADPH + H+ + 5-Dehydrogluconate => NADP + GLCN in the cytosol. D-Gluconate:NADP+ 5-oxidoreductase (EC 1.1.1.69), no gene assigned.

sedoheptulose bisphosphate bypass
- ATP + Sedoheptulose7-phosphate => ADP + Sedoheptulose 1,7-bisphosphate in the cytosol. ATP:Sedoheptulose 7-phosphate 1-phosphotransferase (EC 2.7.1.11), no gene assigned.

L-lysine biosynthesis I
- Pyruvate + L-Aspartate4-semialdehyde => 2 H2O + H+ + Dihydrodipicolinate in the cytosol. L-Aspartate-4-semialdehyde hydro-lyase (adding pyruvate and (EC 4.2.1.52), no gene assigned.

Histidine metabolism
- H2O + L-histidinol-phosphate => Phosphate + H+ + L-Histidinol in the cytosol. L-Histidinol-phosphate phosphohydrolase (EC 3.1.3.15), no gene assigned.
- 2-Oxoglutarate + L-histidinol-phosphate <=> L-Glutamate + imidazole acetol-phosphate in the cytosol. 5-Amino-2-oxopentanoate:2-oxoglutarate aminotransferase (EC 2.6.1.9), no gene assigned.

methylglyoxal degradation VI
- NADH + H+ + D-Lactaldehyde => NAD + (R)-1,2-Propanediol in the cytosol. (R)-Propane-1,2-diol:NAD+ oxidoreductase (EC 1.1.1.77), no gene assigned.

Tryptophan metabolism
- H2O + Indole-3-acetamide => NH3 + Indoleacetate in the cytosol. Indole-3-acetamide amidohydrolase (EC 3.5.1.4), no gene assigned.
- 2 H+ + 2-Amino-3-carboxymuconate semialdehyde <=> CO2 + 2-Aminomuconate semialdehyde in the cytosol. 2-Amino-3-carboxymuconate semialdehyde carboxy-lyase (EC 4.1.1.45), no gene assigned.

lactose degradation II
- H2O + 3-Ketolactose => beta-D-Glucose + 3-Keto-beta-D-galactose in the cytosol. 3-Ketolactose galactohydrolase (EC 3.2.1.23), no gene assigned.

Tyrosine metabolism
- NADH + H+ + 3,4-Dihydroxymandelaldehyde => NAD + 3,4-Dihydroxyphenylethyleneglycol in the cytosol. 3,4-Dihydroxyphenylethyleneglycol:NAD+ oxidoreductase (EC 1.1.1.1), no gene assigned.

Polycyclic aromatic hydrocarbon degradation
- NAD + Phthalate-4,5-cis-dihydrodiol => NADH + H+ + 4,5-Dihydroxyphthalate in the cytosol. cis-4,5-dihydroxycyclohexa-1(6),2-diene-1,2-dicarboxylate:NAD+ (EC 1.3.1.64), no gene assigned.

Styrene degradation
- H2O + 2-Hydroxy-6-oxoocta-2,4,7-trienoate => H+ + Acrylate + Oxopent-4-enoate in the cytosol. 2-Hydroxy-6-oxoocta-2,4,7-trienoate formylhydrolase (EC 3.7.1.9), no gene assigned.
- H2O + Acrylamide => NH3 + Acrylate in the cytosol. AMID5 (EC 3.5.1.4), no gene assigned.

poly(ribitol phosphate) wall teichoic acid biosynthesis I (B. subtilis)
- UDP-N-acetyl-D-mannosamine + Undecaprenyl diphospho N-acetyl-glucosamine <=> UDP + N-Acetyl-beta-D-mannosaminyl-1,4-N-acetyl-D- glucosaminyldiphosphoundecaprenol in the cytosol. UDP-N-acetyl-D-mannosamine:N-acetyl-beta-D- (EC 2.4.1.187), no gene assigned.

Butirosin and neomycin biosynthesis
- NADH + FMN + H+ => NAD + FMNH2 in the cytosol. FMNH2:NAD+ oxidoreductase (EC 1.5.1.29), no gene assigned.
- NADPH + FMN + H+ => NADP + FMNH2 in the cytosol. FMNH2:NADP+ oxidoreductase (EC 1.5.1.29), no gene assigned.

Xylene degradation
- H2O + 2-Hydroxy-5-methyl-cis,cis-muconic semialdehyde => Formate + H+ + 2-Hydroxy-cis-hex-2,4-dienoate in the cytosol. 2-Hydroxy-5-methyl-cis,cis-muconic-semialdehyde formylhydrolase (EC 3.7.1.9), no gene assigned.

Polyketide sugar unit biosynthesis
- 2-Oxoglutarate + dTDP-3-amino-3,6-dideoxy-D-glucose => L-Glutamate + dTDP-3-oxo-6-deoxy-D-glucose in the cytosol. rxn04285 (EC 2.6.1.89), no gene assigned.
- 2-Oxoglutarate + dTDP-3-amino-3,4,6-trideoxy-D-glucose => L-Glutamate + dTDP-3-oxo-4,6-dideoxy-D-glucose in the cytosol. rxn04288 (EC 2.6.1.-), no gene assigned.

Phenylpropanoid biosynthesis
- S-Adenosyl-L-methionine + 5-Hydroxyferuloyl-CoA <=> S-Adenosyl-homocysteine + H+ + Sinapoyl-CoA in the cytosol. S-adenosyl-L-methionine:caffeoyl-CoA 3-O-methyltransferase (EC 2.1.1.104), no gene assigned.

Biosynthesis of ansamycins
- ribose-5-phosphate + Aminofructose 6-phosphate => Sedoheptulose7-phosphate + Iminoerythrose 4-phosphate in the cytosol. sedoheptulose-7-phosphate:D-glyceraldehyde-3-phosphate (EC 2.2.1.1), no gene assigned.

Biosynthesis of vancomycin group antibiotics
- FMN + (S)-4-Hydroxymandelate => FMNH2 + 4-Hydroxybenzoylformate in the cytosol. rxn04482, no gene assigned.

Naphthalene degradation
- NADH + H+ + 1-Naphthaldehyde => NAD + 1-Naphthalenemethanol in the cytosol. alcohol:NAD+ oxidoreductase (EC 1.1.1.1), no gene assigned.
- NADH + H+ + 2-Naphthaldehyde => NAD + (2-Naphthyl)methanol in the cytosol. alcohol:NAD+ oxidoreductase (EC 1.1.1.1), no gene assigned.

Caprolactam degradation
- FADH2 + 5-Carboxy-2-pentenoyl-CoA => FAD + Adipyl-CoA in the cytosol. dicarboxylate acyl-coa dehydrogenase (c6:0) (EC 1.3.99.-), no gene assigned.

Metabolism of xenobiotics by cytochrome P450
- NADP + 1,2-Dihydronaphthalene-1,2-diol => NADPH + H+ + 1,2-Naphthalenediol in the cytosol. 1,2-Dihydronaphthalene-1,2-diol dehydrogenase (EC 1.3.1.20), no gene assigned.

colanic acid building blocks biosynthesis
- GDP-4-dehydro-D-rhamnose <=> GDP-4-keto-6-L-deoxygalactose in the cytosol. rxn04865 (EC 1.1.1.271), no gene assigned.

oxalate degradation II
- Oxalate + Formyl-CoA <=> Formate + Oxalyl-CoA in the cytosol. formyl-CoA:oxalate CoA-transferase (EC 2.8.3.16), no gene assigned.

long-chain fatty acid activation
- ATP + CoA + H+ + Myristic acid => PPi + AMP + Myristoyl-CoA in the cytosol. fatty-acid--CoA ligase (tetradecanoate) (EC 6.2.1.3), no gene assigned.

N-Glycan biosynthesis
- GDP-mannose + Dolichyl phosphate <=> GDP + Dolichyl phosphate D-mannose in the cytosol. GDPmannose:dolichyl-phosphate O-beta-D-mannosyltransferase (EC 2.4.1.83), no gene assigned.

S-adenosyl-L-methionine cycle I
- S-Ribosylhomocysteine => Homocysteine + 4-5-dihydroxy-2-3-pentanedione in the cytosol. S-(5-deoxy-D-ribos-5-yl)-L-homocysteine homocysteine-lyase (EC 4.4.1.21), no gene assigned.

Glycosphingolipid biosynthesis - ganglio series
- H2O + GM2 => N-Acetyl-D-chondrosamine + GM3 in the cytosol. N-Acetyl-D-galactosaminyl-(N-acetylneuraminyl)-D-galactosyl-D- (EC 3.2.1.52), no gene assigned.

Penicillin and cephalosporin biosynthesis
- H2O + Penam => H+ + Penicilloic acid in the cytosol. Penicillin hydrolase (EC 3.5.2.6), no gene assigned.

Steroid biosynthesis
- NADP + 4alpha-Methylzymosterol-4-carboxylate <=> NADPH + CO2 + 3-Keto-4-methylzymosterol in the cytosol. rxn07325 (EC 1.1.1.170), no gene assigned.

UREA CYCLE
- 2 ATP + NH3 + H2CO3 => 2 ADP + Phosphate + H+ + Carbamoylphosphate in the cytosol. rxn07456 (EC 6.3.5.5), no gene assigned.

vancomycin resistance I
- H2O + Ala-Ala <=> 2 D-Alanine in the cytosol. D-Ala-D-Ala dipeptidase (EC 3.4.13.22, 3.4.17.14), no gene assigned.

Ascorbate and aldarate metabolism
- H2O + L-Galactose 1-phosphate => Phosphate + H+ + L-Galactose in the cytosol. rxn07489 (EC 3.1.3.-), no gene assigned.

Biosynthesis of unsaturated fatty acids
- NADPH + H+ + 3-Oxostearoyl-CoA => NADP + 3-Hydroxystearoyl-CoA in the cytosol. rxn07573 (EC 1.1.1.-), no gene assigned.

enterobacterial common antigen biosynthesis
- UDP-N-acetylglucosamine + Undecaprenylphosphate <=> UMP + Undecaprenyl diphospho N-acetyl-glucosamine in the cytosol. UDP-N-acetylglucosamine:undecaprenylphosphate N-acetylglucosamine -1-phosphate transferase (EC 2.7.8.33), no gene assigned.

superpathway of cytosolic glycolysis (plants), pyruvate dehydrogenase and TCA cycle
- NAD + CoA + 2-Oxoglutarate => NADH + CO2 + Succinyl-CoA in the cytosol. 2-Oxogluterate dehydrogenase (EC 1.2.4.2, 1.8.1.4, 2.3.1.61), no gene assigned.

superpathway of fatty acid biosynthesis II (plant)
- NADH + H+ + (2E)-Hexadecenoyl-[acp] => NAD + Palmitoyl-ACP in the cytosol. enoyl-[acyl-carrier-protein] reductase (NADH) (n-C16:0) (EC 1.3.1.9), no gene assigned.
- H2O + Palmitoyl-ACP => H+ + Palmitate + ACP in the cytosol. fatty-acyl-ACP hydrolase (EC 3.1.2.14), no gene assigned.

palmitate biosynthesis I (animals and fungi)
- NADPH + H+ + (2E)-Hexadecenoyl-[acp] => NADP + Palmitoyl-ACP in the cytosol. enoyl-[acyl-carrier-protein] reductase (NADPH) (n-C16:0) (EC 1.3.1.10), no gene assigned.

superpathway of branched chain amino acid biosynthesis
- NADPH + H+ + 2-Aceto-2-hydroxybutanoate => NADP + 2,3-Dihydroxy-3-methylvalerate in the cytosol. ketol-acid reductoisomerase (2-Acetolactate) (EC 1.1.1.86), no gene assigned.

Retinol metabolism
- NADPH + H+ + Retinal => NADP + Retinol in the cytosol. retinol: NADP+ oxidoreductase (EC 1.1.1.-, 1.1.1.300), no gene assigned.
- NADP + 9-cis-Retinol <=> NADPH + H+ + 9-cis-Retinal in the cytosol. rxn11894 (EC 1.1.1.-), no gene assigned.

sulfide oxidation III (persulfide dioxygenase)
- H2O + O2 + S-Sulfanylglutathione => GSH + Sulfite in the cytosol. S-sulfanylglutathione:oxygen oxidoreductase (EC 1.13.11.18), no gene assigned.

Chloroalkane and chloroalkene degradation
- NAD + trans-3-Chloro-2-propene-1-ol <=> NADH + H+ + 3-Chloroallyl aldehyde in the cytosol. trans-3-Chloro-2-propene-1-ol:NAD+ oxidoreductase (EC 1.1.1.1), no gene assigned.
- NAD + cis-3-Chloro-2-propene-1-ol <=> NADH + H+ + cis-3-Chloroallyl aldehyde in the cytosol. cis-3-Chloro-2-propene-1-ol:NAD+ oxidoreductase (EC 1.1.1.1), no gene assigned.

ketogluconate metabolism
- NADP + L-Sorbosonate <=> NADPH + H+ + 2,5-diketo-D-gluconate in the cytosol. 2-dehydro-L-idonate:NADP+ 5-oxidoreductase (EC 1.1.1.274), no gene assigned.

ATP biosynthesis
- ADP [cytosol] + Phosphate [cytosol] + 4 H+ [extracellularC] => H2O [cytosol] + ATP [cytosol] + 3 H+ [cytosol]. ATP synthase (four protons for one ATP) (periplasm) (EC 3.6.3.14, 7.1.2.2), no gene assigned.

L-leucine degradation I
- ADP + Phosphate + Isovaleryl-CoA => ATP + CoA + Isovaleric acid in the cytosol. 4-Methyl-2-oxopentanoate:NAD+ oxidoreductase (EC 1.2.1.25), no gene assigned.